A KEGG organism pathway
Organism: Dehalobacter restrictus (Prokaryotes > Bacteria > Clostridia > Dehalobacter)
Derived from the reference map by orthology, which does not show that the pathway is active here.

Interactions and regulation (reference wiring, genes placed by orthology):
DEHRE_04335 [cheA]/DEHRE_11560 [cheA]/DEHRE_13830 [cheA] activates DEHRE_04330 [cheY] group (DEHRE_04330 [cheY], DEHRE_04365 [cheY], DEHRE_11490 [cheY], DEHRE_13825 [cheY], DEHRE_14395 [cheY]), DEHRE_04355 [cheB]/DEHRE_11550 [cheB] and DEHRE_07590 [cheV] by phosphorylation.
DEHRE_04355 [cheB]/DEHRE_11550 [cheB] activates and inhibits DEHRE_04345 [mcp]/DEHRE_05885 [mcp] by demethylation.
DEHRE_04345 [mcp]/DEHRE_05885 [mcp] activates the complex of DEHRE_04340 [cheW] group (DEHRE_04340 [cheW], DEHRE_11390 [cheW], DEHRE_11555 [cheW], DEHRE_14455 [cheW]) + DEHRE_04335 [cheA]/DEHRE_11560 [cheA]/DEHRE_13830 [cheA].
DEHRE_04330 [cheY] group acts indirectly on the complex of DEHRE_11495 [fliN] + DEHRE_11500 [fliM] + DEHRE_11530 [fliG].
DEHRE_04330 [cheY] group dissociates from DEHRE_11440 [cheC].
DEHRE_11440 [cheC] binds DEHRE_11435 [cheD].
DEHRE_11435 [cheD] activates DEHRE_04345 [mcp]/DEHRE_05885 [mcp].
The complex of DEHRE_11495 [fliN] + DEHRE_11500 [fliM] + DEHRE_11530 [fliG] acts indirectly on the complex of DEHRE_07545 [motA]/DEHRE_11670 [motA] + DEHRE_07550 [motB]/DEHRE_11675 [motB].
DEHRE_04350 [cheR]/DEHRE_11690 [cheR] activates and inhibits DEHRE_04345 [mcp]/DEHRE_05885 [mcp] by methylation.
DEHRE_02440 [cheX] inhibits DEHRE_04330 [cheY] group by dephosphorylation.
DEHRE_11495 [fliN] inhibits DEHRE_04330 [cheY] group by dephosphorylation.

Genes:
DEHRE_04345: methyl-accepting chemotaxis protein [K03406]
DEHRE_05885: methyl-accepting chemotaxis protein [K03406]
DEHRE_04335: chemotaxis protein CheA [K03407; EC 2.7.13.3]
DEHRE_11560: chemotaxis protein [K03407; EC 2.7.13.3]
DEHRE_13830: histidine kinase [K03407; EC 2.7.13.3]
DEHRE_04340: chemotaxis protein CheW [K03408]
DEHRE_11390: chemotaxis signal transduction protein [K03408]
DEHRE_11555: chemotaxis protein CheW [K03408]
DEHRE_14455: chemotaxis protein CheW [K03408]
DEHRE_04330: chemotaxis protein CheY [K03413]
DEHRE_04365: hisitidine kinase [K03413]
DEHRE_11490: chemotaxis protein CheY [K03413]
DEHRE_13825: chemotaxis protein CheY [K03413]
DEHRE_14395: hypothetical protein [K03413]
DEHRE_11440: chemotaxis protein CheC [K03410]
DEHRE_02440: chemotaxis protein CheC [K03409]
DEHRE_04355: chemotaxis protein [K03412; EC 3.1.1.61, 3.5.1.44]
DEHRE_11550: chemotaxis protein CheY [K03412; EC 3.1.1.61, 3.5.1.44]
DEHRE_07590: chemotaxis protein CheV [K03415]
DEHRE_11435: chemotaxis protein CheD [K03411; EC 3.5.1.44]
DEHRE_04350: chemotaxis protein CheR [K00575; EC 2.1.1.80]
DEHRE_11690: chemotaxis protein CheR [K00575; EC 2.1.1.80]
DEHRE_11530: flagellar motor switch protein FliG [K02410]
DEHRE_11500: flagellar motor switch protein FliM [K02416]
DEHRE_11495: flagellar motor switch protein FliN [K02417]
DEHRE_07545: flagellar motor protein MotA [K02556]
DEHRE_11670: flagellar motor protein MotA [K02556]
DEHRE_07550: chemotaxis protein MotB [K02557]
DEHRE_11675: flagellar motor protein [K02557]

This pathway is Bacterial chemotaxis - Dehalobacter restrictus.
KEGG pathway drs02030
Class: Cellular Processes > Cell motility

Chemotaxis is the process by which cells sense chemical gradients in their environment and then move towards more favorable conditions. In chemotaxis, events at the receptors control autophosphorylation of the CheA histidine kinase, and the phosphohistidine is the substrate for the response regulator CheY, which catalyzes the transfer of the phosphoryl group to a conserved aspartate. The resulting CheY-P can interact with the switch mechanism in the motor. This interaction causes a change in behavior, such as in direction or speed of rotation of flagella.
